Organism: Chenopodium quinoa
Source: MapMan bin assignment (MapMan store resource 546)

DNA-binding factor (2):
aur62002713-ra aur62030173-ra

Regulatory protein (2):
aur62005459-ra aur62024282-ra

MapMan bin: Chromatin organisation > organelle machinery > plastid nucleoid-associated activities
Identifier: 12.7.2
Parent bin: Chromatin organisation > organelle machinery
Child terms with annotated genes: Chromatin organisation > organelle machinery > plastid nucleoid-associated activities > DNA-binding factor (PEND) (2); Chromatin organisation > organelle machinery > plastid nucleoid-associated activities > regulatory protein (TCP34) (2)
